Protein lipoylation via exogenous pathway in Dictyostelium purpureum

Class: Protein modification. Proteins placed by automatic annotation (unreviewed entries).

Sub-pathway: protein N(6)-(lipoyl)lysine from lipoate
Step 1 of 2: lipoate--protein ligase (EC 6.3.1.20). Genes: DICPUDRAFT_151371 (F0ZIN5)
  L-lysyl-[lipoyl-carrier protein] + (R)-lipoate + ATP = N(6)-[(R)-lipoyl]-L-lysyl-[lipoyl-carrier protein] + AMP + diphosphate + H(+) [RHEA:49288]
